Molybdopterin biosynthesis in Microbacterium rhizomatis

Class: Cofactor biosynthesis. Proteins placed by automatic annotation (unreviewed entries).

Member: molybdopterin molybdotransferase (EC 2.10.1.1). Genes: F6B43_09275 (A0A5J5IZ48), F6B43_09315 (A0A5J5J1T4)
  adenylyl-molybdopterin + molybdate = Mo-molybdopterin + AMP + H(+) [RHEA:35047]
Member: GTP 3',8-cyclase (EC 4.1.99.22). Genes: moaA (F6B43_09210, A0A5J5J4X9)
  GTP + AH2 + S-adenosyl-L-methionine = (8S)-3',8-cyclo-7,8-dihydroguanosine 5'-triphosphate + 5'-deoxyadenosine + L-methionine + A + H(+) [RHEA:49576]
Member: cyclic pyranopterin monophosphate synthase (EC 4.6.1.17). Genes: moaC (F6B43_09280, A0A5J5IZ17)
  (8S)-3',8-cyclo-7,8-dihydroguanosine 5'-triphosphate = cyclic pyranopterin phosphate + diphosphate [RHEA:49580]
